Glycine biosynthesis in Desulfoplanes formicivorans

Class: Amino-acid biosynthesis. Proteins placed by automatic annotation (unreviewed entries).

Sub-pathway: glycine from L-serine
Step 1 of 1: glycine hydroxymethyltransferase (EC 2.1.2.1). Genes: glyA (DPF_0590, A0A194AFM8)
  (6R)-5,10-methylene-5,6,7,8-tetrahydrofolate + glycine + H2O = (6S)-5,6,7,8-tetrahydrofolate + L-serine [RHEA:15481]
